L-lysine degradation via saccharopine pathway in Alkalibacillus haloalkaliphilus

Class: Amino-acid degradation. Proteins placed by automatic annotation (unreviewed entries).

Sub-pathway: glutaryl-CoA from L-lysine
Step 6 of 6: dihydrolipoyllysine-residue succinyltransferase (EC 2.3.1.61). Genes: odhB (AHA02nite_15770, A0A511W4U4)
  N(6)-[(R)-dihydrolipoyl]-L-lysyl-[protein] + succinyl-CoA = N(6)-[(R)-S(8)-succinyldihydrolipoyl]-L-lysyl-[protein] + CoA [RHEA:15213]
